Biotin metabolism - Tupaia chinensis (Chinese tree shrew)
KEGG pathway tup00780
Organism: Tupaia chinensis (Chinese tree shrew) (Eukaryotes > Animals > Mammals > Scandentia)
Projected from a reference pathway through KEGG orthologs, so not all of it need apply to this organism.
Class: Metabolism > Metabolism of cofactors and vitamins

Biotin (vitamin H or vitamin B7) is the essential cofactor of biotin-dependent carboxylases, such as pyruvate carboxylase and acetyl-CoA carboxylase. Mammals cannot synthesize biotin, while in bacteria, fungi, and plants it is synthesized from pimelate thioester through different pathways. In E. coli and many organisms, pimelate thioester is derived from malonyl-ACP. The pathway starts with the methylation to malonyl-ACP methyl ester, followed by the fatty acid chain elongation cycle to form pimeloyl-ACP methyl ester, which is then demethylated to form pimeloyl-ACP. Pimeloyl-ACP is converted to biotin through the final four steps in the biotin bicyclic ring assembly, which are conserved among biotin-producing organisms. In B. subtilis, biotin is derived from pimeloyl-ACP formed by oxidative cleavage of long-chain acyl-ACPs. Some bacteria synthesize biotin from pimeloyl-CoA derived from pimelate. Biotin is covalently attached to biotin-dependent carboxylase by biotin protein ligase, also known as holocarboxylase synthase in mammals, to form an active holocarboxylase. After degradation of the biotinylated carboxylase into biocytin, it is further degraded by biotinidase to release free biotin, which is recycled in holocarboxylase synthesis. Biotin is catabolized by beta-oxidation of the valeric acid side chain or oxidation of sulfur in the heterocyclic ring.

Reactions
* Malonyl-[acp] methyl ester => 3-Ketoglutaryl-[acp] methyl ester. Malonyl-[acp] methyl ester + Malonyl-[acyl-carrier protein] <=> 3-Ketoglutaryl-[acp] methyl ester + CO2 + Acyl-carrier protein (R10115, EC 2.3.1.179). Catalysed by 3-oxoacyl-[acyl-carrier-protein] synthase II: OXSM (102491181).
* Glutaryl-[acp] methyl ester => 3-Ketopimeloyl-[acp] methyl ester. Glutaryl-[acp] methyl ester + Malonyl-[acyl-carrier protein] <=> 3-Ketopimeloyl-[acp] methyl ester + CO2 + Acyl-carrier protein (R10119, EC 2.3.1.179). Catalysed by 3-oxoacyl-[acyl-carrier-protein] synthase II: OXSM.
* Biotin => Biotinyl-5'-AMP. ATP + Biotin <=> Diphosphate + Biotinyl-5'-AMP (R01074, EC 6.3.4.10, 6.3.4.11, 6.3.4.15, 6.3.4.9). Catalysed by biotin---protein ligase: HLCS (102498435).
* Biotinyl-5'-AMP => Holo-[carboxylase]. Biotinyl-5'-AMP + Apo-[carboxylase] <=> AMP + Holo-[carboxylase] (R05145, EC 6.3.4.10, 6.3.4.11, 6.3.4.15, 6.3.4.9). Catalysed by biotin---protein ligase: HLCS.
* Biocytin => L-Lysine + Biotin. Biocytin + H2O <=> Biotin + L-Lysine (R01077, EC 3.5.1.12). Catalysed by biotinidase: BTD (102476912).
